Pseudomonas aeruginosa GIMC5016:PA1840

Carbohydrate-active enzymes of this genome, by CAZy family (locus or protein name [GenBank protein]).
Taxonomy ID: 287
Lineage: cellular organisms; Bacteria; Pseudomonadati; Pseudomonadota; Gammaproteobacteria; Pseudomonadales; Pseudomonadaceae; Pseudomonas; group; Pseudomonas aeruginosa
Glycoside Hydrolases (GH) in 33 proteins; GlycosylTransferases (GT) in 49 proteins; Polysaccharide Lyases (PL) in 3 proteins; Carbohydrate Esterases (CE) in 4 proteins; Auxiliary Activitys (AA) in 1 proteins; Carbohydrate-Binding Modules (CBM) in 13 proteins

GH1
  PA1840_5575 [AZP62763.1]
GH3
  PA1840_2180 [AZP59374.1]
  PA1840_3617 (BglX) [AZP60809.1]
GH13
  PA1840_3130 (fragment) [AZP60322.1]
  PA1840_3157 (TreY) [AZP60349.1]
  PA1840_3168 (AaM) [AZP60360.1]
  PA1840_3167 (TreS) [AZP60359.1]
GH17+GT2
  PA1840_4248 (BcsA) [AZP61437.1]
GH18+CBM12
  PA1840_2969 (ChiD) [AZP60162.1]
GH19
  PA1840_0811 [AZP58005.1]
GH23
  PA1840_1415 (Mltf1) [AZP58609.1]
  PA1840_2327 (Mltf2) [AZP59521.1]
  PA1840_2164 (SlT) [AZP59358.1]
GH23+CBM50+CBM50+CBM50
  PA1840_3523 (MltD) [AZP60715.1]
GH37
  PA1840_2853 (TreA) [AZP60046.1]
GH39
  PA1840_3034 [AZP60227.1]
GH50
  PA1840_4378 (AgaB) [AZP61567.1]
GH73
  PA1840_4337 (FlgJ) [AZP61526.1]
GH77
  PA1840_3156 (MalQ) [AZP60348.1]
GH102
  PA1840_4188 (MltA) [AZP61377.1]
GH103
  PA1840_1108 (Mltb1) [AZP58302.1]
  PA1840_1116 (Mltb2) [AZP58310.1]
  PA1840_4240 (Mltb3) [AZP61429.1]
  PA1840_4961 (Mltb4) [AZP62149.1]
GH166+CE21
  PA1840_2118 [AZP59312.1]
GH186
  PA1840_5732 (OpgG) [AZP62920.1]
GHnc
  PA1840_1109 (Rlpa1) [AZP58303.1]
  PA1840_3041 [AZP60234.1]
  PA1840_5130 [AZP62318.1]
  PA1840_2224 [AZP59418.1]
GT1
  PA1840_1694 [AZP58888.1]
GT2
  PA1840_2034 [AZP59228.1]
  PA1840_1634 (ArnC) [AZP58828.1]
  PA1840_1647 (Alg2) [AZP58841.1]
  PA1840_4014 [AZP61205.1]
  PA1840_5455 (YfdH) [AZP62643.1]
  PA1840_4282 (RfbF) [AZP61471.1]
  PA1840_4751 [AZP61940.1]
  PA1840_5731 (OpgH) [AZP62919.1]
  PA1840_4413 (IcaA) [AZP61602.1]
  PA1840_3038 (RfbN) [AZP60231.1]
  PA1840_5650 (YcdQ) [AZP62838.1]
  PA1840_6004 [AZP63192.1]
GT2+GT2
  PA1840_4326 [AZP61515.1]
GT4
  PA1840_2040 [AZP59234.1]
  PA1840_2123 (Msha1) [AZP59317.1]
  PA1840_1973 (Mgta1) [AZP59167.1]
  PA1840_6194 (YefI) [AZP63382.1]
  PA1840_5654 [AZP62842.1]
  PA1840_4015 [AZP61206.1]
  PA1840_3033 [AZP60226.1]
  PA1840_6193 (Msha3) [AZP63381.1]
  PA1840_6006 [AZP63194.1]
  PA1840_4824 (PimC) [AZP62012.1]
  PA1840_5660 (RfaG) [AZP62848.1]
  PA1840_4013 (Msha2) [AZP61204.1]
  PA1840_4020 [AZP61211.1]
  PA1840_6192 [AZP63380.1]
  PA1840_6202 [AZP63390.1]
  PA1840_3032 [AZP60225.1]
  PA1840_3035 [AZP60228.1]
  PA1840_6201 [AZP63389.1]
  PA1840_4603 (Mgta2) [AZP61792.1]
GT5
  PA1840_3154 (GlgA) [AZP60346.1]
GT9
  PA1840_5661 (RfaC) [AZP62849.1]
  PA1840_5662 (RfaF) [AZP62850.1]
GT19
  PA1840_1539 (LpxB) [AZP58733.1]
GT28
  PA1840_4929 (MurG) [AZP62117.1]
GT30
  PA1840_5638 (WaaA) [AZP62826.1]
GT35
  PA1840_3176 (GlgP) [AZP60368.1]
GT51
  PA1840_0544 (MtgA) [AZP57739.1]
  PA1840_5698 (MrcA) [AZP62886.1]
  PA1840_5331 [AZP62519.1]
GT83
  PA1840_1631 (Arnt1) [AZP58825.1]
GT104
  PA1840_2340 [AZP59534.1]
GT119
  PA1840_4930 (FtsW) [AZP62118.1]
  PA1840_1107 (MrdB) [AZP58301.1]
GT121
  PA1840_5649 [AZP62837.1]
PL5
  PA1840_1641 (AlgL) [AZP58835.1]
PL7
  PA1840_3556 (AlyA) [AZP60748.1]
  PA1840_4244 [AZP61433.1]
CE4
  PA1840_3885 [AZP61076.1]
CE9
  PA1840_1422 (NagA) [AZP58616.1]
CE11
  PA1840_4923 (LpxC) [AZP62111.1]
AA10+CBM73
  PA1840_4592 (GbpA) [AZP61781.1]
CBM48+GH13
  PA1840_3155 (TreZ) [AZP60347.1]
  PA1840_3159 (GlgX) [AZP60351.1]
  PA1840_3166 (GlgB) [AZP60358.1]
CBM50
  PA1840_0036 [AZP57233.1]
  PA1840_1559 (NlpD) [AZP58753.1]
  PA1840_5857 (YgaU) [AZP63045.1]
  PA1840_5568 (YgeR) [AZP62756.1]
  PA1840_5593 (Amic3) [AZP62781.1]
CBMnc+CBM22
  PA1840_2435 [AZP59629.1]